Murein Recycling in Lutibacter profundi LP1
Subsystem of EMBL GEMs Lutibacter profundi LP1, a genome-scale metabolic model of Lutibacter profundi LP1. It holds 29 reactions and 17 genes.
The model file names no subsystems; reactions are grouped by the subsystem or pathway that their identifiers have in BiGG, VMH, KEGG or MetaCyc, so a group may be only a fragment of its pathway.

reaction | equation | compartment | EC | gene rule | PMID
ALAALAD: D-alanine-D-alanine dipeptidase | D-Alanyl-D-alanine + H2O => 2 D-Alanine | cytosol | 3.4.13.22 | WP_099092394.1 | -
MDDEP4pp: Murein D,D-endopeptidase (murein4px4px4p) (periplasm) | H2O + Three disacharide linked murein units (tetrapeptide crosslinked tetrapeptide (A2pm->D-ala) & tetrapeptide corsslinked tetrapeptide (A2pm->D-ala)) (middle of chain) => Three disacharide linked murein units (tetrapeptide crosslinked tetrapeptide (A2pm->D-ala), one uncrosslinked tetrapaptide) (middle of chain) | periplasm | - | - | -
MLTGY4pp: Murein lytic transglycosylase (murein4px4p4p) (periplasm) | Three disacharide linked murein units (tetrapeptide crosslinked tetrapeptide (A2pm->D-ala), one uncrosslinked tetrapaptide) (middle of chain) => N-Acetyl-D-glucosamine(anhydrous)N-Acetylmuramyl-tetrapeptide + Two disacharide linked murein units, tetrapeptide corsslinked tetrapeptide (A2pm->D-ala) (middle of chain) | periplasm | - | WP_068208625.1 | -
AGM4Pt2pp: GlcNAc-anhMurNAc tetrapeptide transport in via proton symport (periplasm) | N-Acetyl-D-glucosamine(anhydrous)N-Acetylmuramyl-tetrapeptide [periplasm] + H+ [periplasm] => N-Acetyl-D-glucosamine(anhydrous)N-Acetylmuramyl-tetrapeptide [cytosol] + H+ [cytosol] | several | - | - | -
AGM4PA: N-Acetyl-D-glucosamine(anhydrous)N-Acetylmuramyl-tetrapeptide amidase | N-Acetyl-D-glucosamine(anhydrous)N-Acetylmuramyl-tetrapeptide + H2O => L-alanine-D-glutamate-meso-2,6-diaminoheptanedioate-D-alanine + N-Acetyl-D-glucosamine(anhydrous)N-Acetylmuramic acid | cytosol | - | WP_082703919.1 | -
4PCP: Tetrapeptide L,D-carboxypeptidase | L-alanine-D-glutamate-meso-2,6-diaminoheptanedioate-D-alanine + H2O => L-alanine-D-glutamate-meso-2,6-diaminoheptanedioate + D-Alanine | cytosol | - | WP_068209128.1 | -
LADGMDH: L-alanyl-gamma-D-glutamyl-meso-diaminopimelate hydrolase | L-alanine-D-glutamate-meso-2,6-diaminoheptanedioate + H2O => Meso-2,6-Diaminoheptanedioate + L-alanine-D-glutamate | cytosol | - | WP_068211116.1 | -
ALAGLUE: L-alanyl-gamma-glutamate epimerase | L-alanine-D-glutamate <=> L-alanine-L-glutamate | cytosol | 5.1.1.20 | WP_068206972.1 | -
LALGP: L-alanyl-gamma-L-glutamate peptidase | L-alanine-L-glutamate + H2O => L-Alanine + L-Glutamate | cytosol | 3.4.13.18 | WP_068211139.1 | -
UM3PL: UDP-N-acetylmuramate:L-alanyl-gamma-D-glutamyl-meso-diaminopimelate ligase | L-alanine-D-glutamate-meso-2,6-diaminoheptanedioate + ATP + UDP-N-acetylmuramate => ADP + H+ + Phosphate + UDP-N-acetylmuramoyl-L-alanyl-D-gamma-glutamyl-meso-2,6-diaminopimelate | cytosol | - | WP_068206937.1 | -
UM4PL: UDP-N-acetylmuramate:L-alanyl-gamma-D-glutamyl-meso-diaminopimelate-D-alanine ligase | L-alanine-D-glutamate-meso-2,6-diaminoheptanedioate-D-alanine + ATP + UDP-N-acetylmuramate => ADP + H+ + Phosphate + UDP-N-acetylmuramoyl-L-alanyl-D-gamma-glutamyl-meso-2,6-diaminopimelate-D-alanine | cytosol | - | WP_068206937.1 | -
UM4PCP: UDP-N-acetylmuramoyl-L-alanyl-D-gamma-glutamyl-meso-2,6-diaminopimelate-D-alanine L,D-carboxypeptidase | H2O + UDP-N-acetylmuramoyl-L-alanyl-D-gamma-glutamyl-meso-2,6-diaminopimelate-D-alanine => D-Alanine + UDP-N-acetylmuramoyl-L-alanyl-D-gamma-glutamyl-meso-2,6-diaminopimelate | cytosol | - | WP_068209128.1 | -
AGMH: N-Acetyl-D-glucosamine(anhydrous)N-Acetylmuramyl beta -1,4-N-acetylglucosaminidase | N-Acetyl-D-glucosamine(anhydrous)N-Acetylmuramic acid + H2O => N-Acetyl-D-glucosamine + 1,6-anhydrous-N-Acetylmuramate | cytosol | - | WP_068206974.1 | -
ACGAMK: N-acetylglucosamine kinase | N-Acetyl-D-glucosamine + ATP => N-Acetyl-D-glucosamine 6-phosphate + ADP + H+ | cytosol | 2.7.1.59 | - | -
ANHMK: 1,6-anhydrous-N-Acetylmuramate kinase | 1,6-anhydrous-N-Acetylmuramate + ATP + H2O => N-acetylmuramate 6-phosphate + ADP + H+ | cytosol | - | WP_068206967.1 | -
AGM4PCP: N-Acetyl-D-glucosamine(anhydrous)N-Acetylmuramyl-tetrapeptide L,D-carboxypeptidase | N-Acetyl-D-glucosamine(anhydrous)N-Acetylmuramyl-tetrapeptide + H2O => D-Alanine + N-Acetyl-D-glucosamine(anhydrous)N-Acetylmuramyl-tripeptide | cytosol | - | WP_068209128.1 | -
AGM3PA: N-Acetyl-D-glucosamine(anhydrous)N-Acetylmuramyl-tripeptide amidase | N-Acetyl-D-glucosamine(anhydrous)N-Acetylmuramyl-tripeptide + H2O => L-alanine-D-glutamate-meso-2,6-diaminoheptanedioate + N-Acetyl-D-glucosamine(anhydrous)N-Acetylmuramic acid | cytosol | - | WP_082703919.1 | -
AGM3PH: N-Acetyl-D-glucosamine(anhydrous)N-Acetylmuramyl-tripeptide beta -1,4-N-acetylglucosaminidase | N-Acetyl-D-glucosamine(anhydrous)N-Acetylmuramyl-tripeptide + H2O => N-Acetyl-D-glucosamine + 1,6-anhydrous-N-Acetylmuramyl-tripeptide | cytosol | - | WP_068206974.1 | -
AM3PA: Anhydrous-N-Acetylmuramyl-tripeptide amidase | 1,6-anhydrous-N-Acetylmuramyl-tripeptide + H2O => L-alanine-D-glutamate-meso-2,6-diaminoheptanedioate + 1,6-anhydrous-N-Acetylmuramate | cytosol | - | WP_082703919.1 | -
AGM4PH: N-Acetyl-D-glucosamine(anhydrous)N-Acetylmuramyl-tetrapeptide beta -1,4-N-acetylglucosaminidase | N-Acetyl-D-glucosamine(anhydrous)N-Acetylmuramyl-tetrapeptide + H2O => N-Acetyl-D-glucosamine + 1,6-anhydrous-N-Acetylmuramyl-tetrapeptide | cytosol | - | WP_068206974.1 | -
AM4PA: Anhydrous-N-Acetylmuramyl-tetrapeptide amidase | 1,6-anhydrous-N-Acetylmuramyl-tetrapeptide + H2O => L-alanine-D-glutamate-meso-2,6-diaminoheptanedioate-D-alanine + 1,6-anhydrous-N-Acetylmuramate | cytosol | - | WP_082703919.1 | -
AM4PCP: Anhydrous-N-Acetylmuramyl-tetrapeptide L,D-carboxypeptidase | 1,6-anhydrous-N-Acetylmuramyl-tetrapeptide + H2O => D-Alanine + 1,6-anhydrous-N-Acetylmuramyl-tripeptide | cytosol | - | WP_068209128.1 | -
MDDEP1pp: Murein D,D-endopeptidase (murein4px4p) (periplasm) | H2O + Two disacharide linked murein units, tetrapeptide corsslinked tetrapeptide (A2pm->D-ala) (middle of chain) => Two linked disacharide tetrapeptide murein units (uncrosslinked, middle of chain) | periplasm | - | - | -
MLTGY1pp: Murein lytic transglycosylase (murein4p4p) (periplasm) | Two linked disacharide tetrapeptide murein units (uncrosslinked, middle of chain) => 2 N-Acetyl-D-glucosamine(anhydrous)N-Acetylmuramyl-tetrapeptide | periplasm | - | WP_068208625.1 | -
MLDEP1pp: Murein L,D-endopeptidase (murein3px3p) (periplasm) | H2O + Two disacharide linked murein units, tripeptide crosslinked tripeptide (A2pm->A2pm) (middle of chain) => Two linked disacharide tripeptide murein units (uncrosslinked, middle of chain) | periplasm | - | WP_068206563.1 or WP_068207608.1 or WP_068207627.1 or WP_068207797.1 or WP_068208065.1 or WP_068209394.1 or WP_068211522.1 | -
MLTGY3pp: Murein lytic transglycosylase (murein3p3p) (periplasm) | Two linked disacharide tripeptide murein units (uncrosslinked, middle of chain) => 2 N-Acetyl-D-glucosamine(anhydrous)N-Acetylmuramyl-tripeptide | periplasm | - | WP_068208625.1 | -
AGM3Pt2pp: GlcNAc-anhMurNAc tripeptide transport in via proton symport (periplasm) | N-Acetyl-D-glucosamine(anhydrous)N-Acetylmuramyl-tripeptide [periplasm] + H+ [periplasm] => N-Acetyl-D-glucosamine(anhydrous)N-Acetylmuramyl-tripeptide [cytosol] + H+ [cytosol] | several | - | - | -
MLDEP2pp: Murein L,D-endopeptidase (murein5px3p) (periplasm) | H2O + Two disacharide linked murein units, pentapeptide corsslinked tripeptide (A2pm->A2pm) (middle of chain) => Two linked disacharide pentapeptide and tripeptide murein units (uncrosslinked, middle of chain) | periplasm | - | WP_068206563.1 or WP_068207608.1 or WP_068207627.1 or WP_068207797.1 or WP_068208065.1 or WP_068209394.1 or WP_068211522.1 | -
MLTGY2pp: Murein lytic transglycosylase (murein4p3p) (periplasm) | Two linked disacharide tetrapeptide and tripeptide murein units (uncrosslinked, middle of chain) => N-Acetyl-D-glucosamine(anhydrous)N-Acetylmuramyl-tripeptide + N-Acetyl-D-glucosamine(anhydrous)N-Acetylmuramyl-tetrapeptide | periplasm | - | WP_068208625.1 | -

Genes: WP_068209128.1, WP_082703919.1, WP_068206974.1, WP_099092394.1, WP_068206972.1, WP_068206967.1, WP_068211116.1, WP_068211139.1, WP_068206563.1, WP_068207608.1, WP_068207627.1, WP_068207797.1, WP_068208065.1, WP_068209394.1, WP_068211522.1, WP_068208625.1, WP_068206937.1